# Dnajc5b
Organism: Rattus norvegicus (translated from human by orthology)
Evidence: text mining, prediction, high-throughput screens or automatic expansion of pathway diagrams; not curated as such by hand
Identifier: D3ZD82
Protein name: DnaJ homolog subfamily C member 5B

Text-mined or predicted regulation:
- Transcription factors without a cited paper, each regulates transcription of Dnajc5b: A0A8I5ZMQ8, A6KC47, Egr1, Ets1, Hnf4a, Runx1, Tal1, Tfap2c, Tp53 [PAZAR, DoRothEA confidence D]; A6JXS1, A6K0R2, Foxp1, Lyl1, Nr5a2, Pgr, Tcf7l2, Tfap2a [ReMap, DoRothEA confidence D]; Ep300 [ENCODE-proximal]; Esr1, Gata3 [ENCODE-proximal, PAZAR, ReMap, DoRothEA confidence B]; Esrra [JASPAR, ReMap, DoRothEA confidence C]; Fos [PAZAR, ReMap, DoRothEA confidence B]; Foxa1 [ENCODE-proximal, PAZAR, DoRothEA confidence D]; Nr3c1 [ENCODE-proximal, ReMap, DoRothEA confidence D]